Organism: Fluviicoccus keumensis. Proteins placed by automatic annotation (unreviewed entries).

Sub-pathway: lipid IV(A) from (3R)-3-hydroxytetradecanoyl-[acyl-carrier-protein] and UDP-N-acetyl-alpha-D-glucosamine
Step 1 of 6: acyl-[acyl-carrier-protein]--UDP-N-acetylglucosamine O-acyltransferase (EC 2.3.1.129). Genes: lpxA (EV700_1645, A0A4Q7Z4F1)
  a (3R)-hydroxyacyl-[ACP] + UDP-N-acetyl-alpha-D-glucosamine = a UDP-3-O-[(3R)-3-hydroxyacyl]-N-acetyl-alpha-D-glucosamine + holo-[ACP] [RHEA:67812]
Step 2 of 6: UDP-3-O-acyl-N-acetylglucosamine deacetylase (EC 3.5.1.108). Genes: lpxC (EV700_3334, A0A4Q7YFZ4)
  a UDP-3-O-[(3R)-3-hydroxyacyl]-N-acetyl-alpha-D-glucosamine + H2O = a UDP-3-O-[(3R)-3-hydroxyacyl]-alpha-D-glucosamine + acetate [RHEA:67816]
Step 4 of 6: UDP-2,3-diacylglucosamine diphosphatase (EC 3.6.1.54). Genes: lpxH (EV700_1823, A0A4V2G5I8)
  UDP-2-N,3-O-bis[(3R)-3-hydroxytetradecanoyl]-alpha-D-glucosamine + H2O = 2-N,3-O-bis[(3R)-3-hydroxytetradecanoyl]-alpha-D-glucosaminyl 1-phosphate + UMP + 2 H(+) [RHEA:25213]
Step 6 of 6: tetraacyldisaccharide 4'-kinase (EC 2.7.1.130). Genes: lpxK (EV700_1835, A0A4Q7Z463)
  a lipid A disaccharide + ATP = a lipid IVA + ADP + H(+) [RHEA:67840]

Pathway: lipid IV(A) biosynthesis (glycolipid biosynthesis) in Fluviicoccus keumensis.
